Glycerolipid metabolism - Fenollaria massiliensis
KEGG pathway fms00561
Organism: Fenollaria massiliensis (Prokaryotes > Bacteria > Clostridia > Fenollaria)
The steps and any description are KEGG's general ones. This genome's genes are matched to them by orthology.
Only part of this genome's gene assignments is listed here.
Class: Metabolism > Lipid metabolism

Reactions:
- 1-Acyl-sn-glycerol 3-phosphate => Phosphatidate. Phosphatidate + CoA <=> 1-Acyl-sn-glycerol 3-phosphate + Acyl-CoA (R02241, EC 2.3.1.51). Catalysed by 1-acyl-sn-glycerol-3-phosphate acyltransferase: M1R53_04225.
- Acyl phosphate + sn-Glycerol 3-phosphate => 1-Acyl-sn-glycerol 3-phosphate. Acyl phosphate + sn-Glycerol 3-phosphate <=> 1-Acyl-sn-glycerol 3-phosphate + Orthophosphate (R12241, EC 2.3.1.275). Catalysed by acyl phosphate:glycerol-3-phosphate acyltransferase: plsY (M1R53_02960).
- 1,2-Diacyl-sn-glycerol => 3-D-Glucosyl-1,2-diacylglycerol. UDP-glucose + 1,2-Diacyl-sn-glycerol <=> UDP + 3-D-Glucosyl-1,2-diacylglycerol (R02689, EC 2.4.1.315). Catalysed by processive 1,2-diacylglycerol beta-glucosyltransferase: M1R53_06020.
- 3-D-Glucosyl-1,2-diacylglycerol => Diglucosyldiacylglycerol. 3-D-Glucosyl-1,2-diacylglycerol + UDP-glucose <=> Diglucosyldiacylglycerol + UDP (R04377, EC 2.4.1.315). Catalysed by processive 1,2-diacylglycerol beta-glucosyltransferase: M1R53_06020.
- Acyl-[acyl-carrier protein] => Acyl phosphate. Acyl-[acyl-carrier protein] + Orthophosphate <=> Acyl phosphate + Acyl-carrier protein (R12240, EC 2.3.1.274). Catalysed by phosphate acyltransferase: plsX (M1R53_03160).
